L-leucine biosynthesis in Polynucleobacter kasalickyi

Class: Amino-acid biosynthesis. Proteins placed by automatic annotation (unreviewed entries).

Sub-pathway: L-leucine from 3-methyl-2-oxobutanoate
Step 1 of 4: 2-isopropylmalate synthase (EC 2.3.3.13). Genes: leuA (SAMN06296008_106118, A0A1W1ZTJ2)
  3-methyl-2-oxobutanoate + acetyl-CoA + H2O = (2S)-2-isopropylmalate + CoA + H(+) [RHEA:21524]
Step 2 of 4: 3-isopropylmalate dehydratase (EC 4.2.1.33). Genes: leuC (SAMN06296008_10561, A0A1W1ZEC2), leuD (SAMN06296008_10559, A0A1W1ZEY7)
  (2R,3S)-3-isopropylmalate = (2S)-2-isopropylmalate [RHEA:32287]
Step 3 of 4: 3-isopropylmalate dehydrogenase (EC 1.1.1.85). Genes: leuB (SAMN06296008_10558, A0A1W1ZDQ9)
  (2R,3S)-3-isopropylmalate + NAD(+) = 4-methyl-2-oxopentanoate + CO2 + NADH [RHEA:32271]
Step 4 of 4: branched-chain-amino-acid transaminase (EC 2.6.1.42). Genes: ilvE (SAMN06296008_103130, A0A1W1YJU1)
  L-leucine + 2-oxoglutarate = 4-methyl-2-oxopentanoate + L-glutamate [RHEA:18321]
  L-valine + 2-oxoglutarate = 3-methyl-2-oxobutanoate + L-glutamate [RHEA:24813]
  L-isoleucine + 2-oxoglutarate = (S)-3-methyl-2-oxopentanoate + L-glutamate [RHEA:24801]
